# TPT1
Organism: Homo sapiens
Modification: phosphorylation
Evidence: text mining, prediction, high-throughput screens or automatic expansion of pathway diagrams; not curated as such by hand; the effect may be indirect
Protein name: Translationally-controlled tumor protein

Proteins and sites reported downstream:
EGFR: Tyr869 [REACH; PMID 19388149]
GSK3B: Ser9 [REACH; PMID 25622969]